# RNA processing > pre-mRNA splicing > U2-type-intron-specific major spliceosome > U2 small nuclear ribonucleoprotein particle (snRNP) > U2AF pre-RNA splicing auxiliary factor heterodimer > small subunit U2AF1/U2AF35

Organism: Carica papaya
Source: MapMan bin assignment (PLAZA 5.0)

Genes assigned to this bin (2):
- Cpa.g.sc47.49
- Cpa.g.c24967.7

Identifier: 16.2.1.2.11.1
Parent bin: RNA processing > pre-mRNA splicing > U2-type-intron-specific major spliceosome > U2 small nuclear ribonucleoprotein particle (snRNP) > U2AF pre-RNA splicing auxiliary factor heterodimer
